A KEGG organism pathway
Organism: Pseudomonas maumuensis (Prokaryotes > Bacteria > other Gammaproteobacteria > Pseudomonas)
The steps and any description are KEGG's general ones. This genome's genes are matched to them by orthology.

[Genes]
  fliE (KSS90_08065): flagellar hook-basal body complex protein FliE [K02408]
  fliF (KSS90_08070): flagellar M-ring protein FliF [K02409]
  fliG (KSS90_08075): flagellar motor switch protein FliG [K02410]
  fliH (KSS90_08080): flagellar assembly protein FliH [K02411]
  fliI (KSS90_08085): flagellar protein export ATPase FliI [K02412; EC 7.4.2.8]
  fliJ (KSS90_08090): flagella biosynthesis chaperone FliJ [K02413]
  KSS90_08110: flagellar hook-length control protein FliK [K02414]
  fliL (KSS90_00995): flagellar basal body-associated protein FliL [K02415]
  fliL (KSS90_08115): flagellar basal body-associated protein FliL [K02415]
  fliM (KSS90_08120): flagellar motor switch protein FliM [K02416]
  fliN (KSS90_08125): flagellar motor switch protein FliN [K02417]
  fliO (KSS90_08130): flagellar biosynthetic protein FliO [K02418]
  fliP (KSS90_08135): flagellar type III secretion system pore protein FliP [K02419]
  fliQ (KSS90_08140): flagellar biosynthesis protein FliQ [K02420]
  fliR (KSS90_08145): flagellar type III secretion system protein FliR [K02421]
  flhA (KSS90_18335): flagellar biosynthesis protein FlhA [K02400]
  flhB (KSS90_08150): flagellar biosynthesis protein FlhB [K02401]
  flgA (KSS90_07940): flagellar basal body P-ring formation protein FlgA [K02386]
  flgB (KSS90_07960): flagellar basal body rod protein FlgB [K02387]
  flgC (KSS90_07965): flagellar basal body rod protein FlgC [K02388]
  flgD (KSS90_07970): flagellar hook assembly protein FlgD [K02389]
  flgE (KSS90_07975): flagellar hook protein FlgE [K02390]
  flgF (KSS90_07985): flagellar basal-body rod protein FlgF [K02391]
  flgG (KSS90_07990): flagellar basal-body rod protein FlgG [K02392]
  flgH (KSS90_07995): flagellar basal body L-ring protein FlgH [K02393]
  KSS90_08000: flagellar basal body P-ring protein FlgI [K02394]
  flgJ (KSS90_08005): flagellar assembly peptidoglycan hydrolase FlgJ [K02395]
  flgK (KSS90_08010): flagellar hook-associated protein FlgK [K02396]
  KSS90_08015: flagellar hook-associated protein 3 [K02397]
  KSS90_20110: OmpA family protein [K21218]
  KSS90_08025: flagellin [K02406]
  fliD (KSS90_08035): flagellar filament capping protein FliD [K02407]
  fliS (KSS90_08040): flagellar export chaperone FliS [K02422]
  KSS90_08045: flagellar protein FliT [K02423]
  KSS90_18295: flagellar motor protein [K02556]
  motA (KSS90_22890): flagellar motor stator protein MotA [K02556]
  motD (KSS90_18290): flagellar motor protein MotD [K02557]
  motB (KSS90_22885): flagellar motor protein MotB [K02557]
  flgM (KSS90_07935): flagellar biosynthesis anti-sigma factor FlgM [K02398]
  KSS90_07930: flagellar protein FlgN [K02399]
  KSS90_01305: transporter substrate-binding domain-containing protein [K02424]
  tcyJ (KSS90_24475): cystine ABC transporter substrate-binding protein [K02424]
  rpoD (KSS90_02105): RNA polymerase sigma factor RpoD [K03086]
  fleQ (KSS90_08050): transcriptional regulator FleQ [K10941]
  KSS90_05290: RNA polymerase factor sigma-54 [K03092]
  KSS90_08060: sigma-54 dependent transcriptional regulator [K10943]
  KSS90_18320: RNA polymerase sigma factor FliA [K02405]

This pathway is Flagellar assembly - Pseudomonas maumuensis.
KEGG pathway pmam02040
Class: Cellular Processes > Cell motility
